# Other types of O-glycan biosynthesis - Sporisorium graminicola
KEGG pathway sgra00514
Organism: Sporisorium graminicola (Eukaryotes > Fungi > Basidiomycetes > Ustilaginomycetes)
Derived from the reference map by orthology, which does not show that the pathway is active here.
Class: Metabolism > Glycan biosynthesis and metabolism

[Reactions]
* Dolichyl phosphate D-mannose + [Protein]-L-serine <=> Dolichyl phosphate + G13027 (R07620, EC 2.4.1.109). Catalysed by dolichyl-phosphate-mannose-protein mannosyltransferase: EX895_002836, EX895_003170, EX895_003660.
* GDP-D-mannose + G13027 <=> GDP + G10737 (R09300, EC 2.4.1.-). Catalysed by alpha 1,2-mannosyltransferase: EX895_003901, EX895_006049.
* GDP-D-mannose + G10737 <=> GDP + G10842 (R09301, EC 2.4.1.-). Catalysed by alpha 1,2-mannosyltransferase: EX895_003901, EX895_006049.
